# Aminobenzoate degradation - Singulisphaera acidiphila
KEGG pathway saci00627
Organism: Singulisphaera acidiphila (Prokaryotes > Bacteria > Planctomycetota > Singulisphaera)
Derived from the reference map by orthology, which does not show that the pathway is active here.
Class: Metabolism > Xenobiotics biodegradation and metabolism

Reactions
* Benzoyl phosphate => Benzoate. Benzoyl phosphate + H2O <=> Benzoate + Orthophosphate (R01421, EC 3.6.1.7). Catalysed by acylphosphatase: Sinac_6110.
* Parathion => Paraoxon. Parathion + [Reduced NADPH---hemoprotein reductase] + Oxygen <=> Paraoxon + [Oxidized NADPH---hemoprotein reductase] + Sulfur + H2O (R05259, EC 1.14.14.1). Catalysed by cytochrome P450 / NADPH-cytochrome P450 reductase: Sinac_6636.
* Phenol => 4-Hydroxybenzoate. 4-Hydroxybenzoate <=> Phenol + CO2 (R01238, EC 4.1.1.61). Catalysed by flavin prenyltransferase: Sinac_1697.
* Benzonitrile => Benzoate. Benzonitrile + 2 H2O <=> Benzoate + Ammonia (R05591, EC 3.5.5.1). Catalysed by nitrilase: Sinac_1261.
* Benzamide => Benzoate. Benzamide + H2O <=> Benzoate + Ammonia (R05590, EC 3.5.1.4). Catalysed by amidase: Sinac_2440.
